UDP-alpha-D-glucuronate biosynthesis in Methanohalophilus mahii DSM 5219

Class: Nucleotide-sugar biosynthesis. Proteins placed by automatic annotation (unreviewed entries).

Sub-pathway: UDP-alpha-D-glucuronate from UDP-alpha-D-glucose
Step 1 of 1: UDP-glucose 6-dehydrogenase (EC 1.1.1.22). Genes: Mmah_1928 (D5E8D5)
  UDP-alpha-D-glucose + 2 NAD(+) + H2O = UDP-alpha-D-glucuronate + 2 NADH + 3 H(+) [RHEA:23596]
